Organism: Setaria viridis
Source: MapMan bin assignment (PLAZA 5.0)

Genes assigned to this bin (4):
LOC117847255, LOC117838584, Sevir.9G252900, LOC117838583

MapMan bin: Polyamine metabolism > polyamine degradation > FAD-dependent polyamine oxidase activities > cytosolic polyamine oxidase (PAO1)
Identifier: 8.5.2.1
Parent bin: Polyamine metabolism > polyamine degradation > FAD-dependent polyamine oxidase activities
